Tyrosine metabolism in Nocardia acidivorans NBRC 108247
Subsystem of EMBL GEMs Nocardia acidivorans NBRC 108247, a genome-scale metabolic model of Nocardia acidivorans NBRC 108247. It holds 5 reactions and 4 genes.
The model file names no subsystems; reactions are grouped by the subsystem or pathway that their identifiers have in BiGG, VMH, KEGG or MetaCyc, so a group may be only a fragment of its pathway.

1. 4 Hydroxyphenylpyruvateoxygen oxidoreductase (34HPPOR), EC 1.13.11.27
   3-(4-Hydroxyphenyl)pyruvate + O2 => CO2 + Homogentisate  (cytosol)
   Genes: WP_067566916.1

2. Homogentisateoxygen 1 2 oxidoreductase  decyclizing (HGNTOR), EC 1.13.11.5
   O2 + Homogentisate => H+ + 4 Maleylacetoacetate  (cytosol)
   Genes: WP_067571341.1

3. Maleylacetoacetate isomerase (MACACI), EC 5.2.1.2
   4 Maleylacetoacetate => 4 Fumarylacetoacetate  (cytosol)

4. Fumarylacetoacetase (FUMAC), EC 3.7.1.2
   H2O + 4 Fumarylacetoacetate => Acetoacetate + Fumarate + H+  (cytosol)
   Genes: WP_067571343.1

5. 2-hydroxyhepta-2,4-diene-1,7-dioate isomerase (HHDDI)
   2-Hydroxyhepta-2-4-dienedioate <=> 2-Oxohept-3-ene-1,7-dioate  (cytosol)
   Genes: WP_067571613.1

Genes: WP_067566916.1, WP_067571343.1, WP_067571341.1, WP_067571613.1